A KEGG organism pathway
Organism: Novibacillus thermophilus (Prokaryotes > Bacteria > Bacilli > Novibacillus)
Genes are placed on KEGG's reference pathway by orthology. The organism may not use every step.

Reaction sequence 1 (genes listed for only part of it)
Step 1: Pyruvate => (R)-2-Methylmalate. Reaction R07399. No gene is listed for this step.
Step 2: (R)-2-Methylmalate <=> 2-Methylmaleate. (R)-2-Methylmalate <=> 2-Methylmaleate + H2O (R03896, EC 4.2.1.35). Catalysed by 3-isopropylmalate/(R)-2-methylmalate dehydratase large subunit: B0W44_02885; 3-isopropylmalate/(R)-2-methylmalate dehydratase small subunit: B0W44_02890.
Step 3: 2-Methylmaleate <=> D-erythro-3-Methylmalate. 2-Methylmaleate + H2O <=> D-erythro-3-Methylmalate (R03898, EC 4.2.1.35). Catalysed by 3-isopropylmalate/(R)-2-methylmalate dehydratase large subunit: B0W44_02885; 3-isopropylmalate/(R)-2-methylmalate dehydratase small subunit: B0W44_02890.
Step 4: D-erythro-3-Methylmalate <=> 2-Oxobutanoate. 2-Oxobutanoate + CO2 + NADH + H+ <=> D-erythro-3-Methylmalate + NAD+ (R00994, EC 1.1.1.85). Catalysed by 3-isopropylmalate dehydrogenase: B0W44_03080.

Further reactions
Pyruvate => Parapyruvate. Parapyruvate <=> 2 Pyruvate (R00008, EC 4.1.3.17). Catalysed by 4-hydroxy-4-methyl-2-oxoglutarate aldolase: B0W44_16820.
Pyruvate => (S)-2-Acetolactate. (S)-2-Acetolactate + CO2 <=> 2 Pyruvate (R00226, EC 2.2.1.6). Catalysed by acetolactate synthase I/III small subunit: B0W44_03065.
Itaconate <=> Itaconyl-CoA. ATP + Itaconate + CoA <=> ADP + Orthophosphate + Itaconyl-CoA (R02404, EC 6.2.1.5). Catalysed by succinyl-CoA synthetase alpha subunit: B0W44_15230; succinyl-CoA synthetase beta subunit: B0W44_15235.

Name of this pathway: C5-Branched dibasic acid metabolism - Novibacillus thermophilus
KEGG pathway ntr00660
Class: Metabolism > Carbohydrate metabolism
